One subsystem of Gut microbiome atlas model msp_0323, a genome-scale metabolic model of unclassified Clostridiales (metagenomic species pangenome msp_0323): 15 reactions.
The model file names no subsystems; reactions are grouped by the subsystem or pathway that their identifiers have in BiGG, VMH, KEGG or MetaCyc, so a group may be only a fragment of its pathway.

1. GTP 7,8-8,9-dihydrolase, EC 3.5.4.16
   H2O + GTP -> Formamidopyrimidine nucleoside triphosphate  (cytosol)

2. Formamidopyrimidine nucleoside triphosphate 7,8-8,9-dihydrolase, EC 3.5.4.16
   H2O + Formamidopyrimidine nucleoside triphosphate <-> Formate + H+ + 2,5-Diaminopyrimidine nucleoside triphosphate  (cytosol)

3. GTP 7,8-8,9-dihydrolase, EC 3.5.4.16, 6.-.-.-
   2,5-Diaminopyrimidine nucleoside triphosphate <-> 2,5-Diamino-6-(5'-triphosphoryl-3',4'-trihydroxy-2'-oxopentyl)- amino-4-oxopyrimidine  (cytosol)

4. 2-Amino-4-hydroxy-6-(erythro-1,2,3-trihydroxypropyl), EC 3.5.4.16
   2,5-Diamino-6-(5'-triphosphoryl-3',4'-trihydroxy-2'-oxopentyl)- amino-4-oxopyrimidine -> H2O + 7,8-Dihydroneopterin 3'-triphosphate  (cytosol)

5. 2-Amino-4-hydroxy-6-(erythro-1,2,3-trihydroxypropyl), EC 4.2.3.12
   7,8-Dihydroneopterin 3'-triphosphate <-> H+ + Triphosphate + 6-Pyruvoyltetrahydropterin  (cytosol)

6. 2-Amino-4-hydroxy-6-(erythro-1,2,3-trihydroxypropyl), EC 3.1.3.1
   3 H2O + 7,8-Dihydroneopterin 3'-triphosphate -> 3 Phosphate + 3 H+ + Dihydroneopterin  (cytosol)

7. 2-Amino-4-hydroxy-6-(D-erythro-1,2,3-trihydroxypropyl)-7,8-, EC 4.1.2.25
   Dihydroneopterin <-> Glycolaldehyde + 6-hydroxymethyl dihydropterin  (cytosol)

8. 2-Amino-4-hydroxy-6-hydroxymethyl-7,8-dihydropteridine:4-, EC 2.5.1.15
   ABEE + 6-hydroxymethyl dihydropterin -> H2O + Dihydropteroate  (cytosol)

9. 7,8-dihydropteroate:L-glutamate ligase (ADP-forming), EC 6.3.2.12, 6.3.2.17
   ATP + L-Glutamate + Dihydropteroate -> ADP + Phosphate + H+ + Dihydrofolate  (cytosol)

10. ATP:2-amino-4-hydroxy-6-hydroxymethyl-7,8-dihydropteridine, EC 2.7.6.3
   ATP + 6-hydroxymethyl dihydropterin -> AMP + 2-Amino-4-hydroxy-6-hydroxymethyl-7-8-dihydropteridinediphosphate  (cytosol)

11. 2-Amino-4-hydroxy-6-hydroxymethyl-7,8-dihydropteridine-, EC 2.5.1.15
   ABEE + 2-Amino-4-hydroxy-6-hydroxymethyl-7-8-dihydropteridinediphosphate -> PPi + Dihydropteroate  (cytosol)

12. Dihydroneopterin triphosphate pyrophosphatase, EC 3.6.1.-
   H2O + 7,8-Dihydroneopterin 3'-triphosphate -> PPi + Dihydroneopterin phosphate  (cytosol)

13. chorismate:L-glutamine aminotransferase, EC 2.6.1.85
   L-Glutamine + Chorismate -> L-Glutamate + ADC  (cytosol)

14. Tetrahydrofolate:L-glutamate gamma-ligase (ADP-forming), EC 6.3.2.17
   ATP + L-Glutamate + Tetrahydrofolate -> ADP + Phosphate + H+ + THF-L-glutamate  (cytosol)

15. 4-amino-4-deoxychorismate pyruvate-lyase, EC 4.1.3.38
   ADC -> Pyruvate + H+ + ABEE  (cytosol)

Subsystem: Folate biosynthesis